A KEGG organism pathway
Organism: Fontisphaera persica (Prokaryotes > Bacteria > Verrucomicrobiota > Fontisphaera)
Projected from a reference pathway through KEGG orthologs, so not all of it need apply to this organism.

[Reactions]
  Selenate => Adenylyl selenate. ATP + Selenate <=> Diphosphate + Adenylyl selenate (R04929, EC 2.7.7.4). Catalysed by sulfate adenylyltransferase subunit 1: NXS98_09195; sulfate adenylyltransferase subunit 2: cysD (NXS98_09200).
  L-Selenocysteine => L-Selenocystathionine. O-Phosphorylhomoserine + L-Selenocysteine <=> L-Selenocystathionine + Orthophosphate (R04944, EC 2.5.1.48). Catalysed by cystathionine gamma-synthase: NXS98_04505, NXS98_04510.
  Selenohomocysteine => L-Selenomethionine. Selenohomocysteine + 5-Methyltetrahydropteroyltri-L-glutamate <=> L-Selenomethionine + Tetrahydropteroyltri-L-glutamate (R09365, EC 2.1.1.13, 2.1.1.14). Catalysed by 5-methyltetrahydrofolate--homocysteine methyltransferase: metH (NXS98_04400), NXS98_09515; 5-methyltetrahydropteroyltriglutamate--homocysteine methyltransferase: NXS98_12200.
  L-Selenomethionine => Selenomethionyl-tRNA(Met). ATP + L-Selenomethionine + tRNA(Met) <=> AMP + Diphosphate + Selenomethionyl-tRNA(Met) (R04773, EC 6.1.1.10). Catalysed by methionyl-tRNA synthetase: metG (NXS98_03555).
  L-Selenocysteine => L-Selenocystathionine. O-Succinyl-L-homoserine + L-Selenocysteine <=> L-Selenocystathionine + Succinate (R04946, EC 2.5.1.48). Catalysed by cystathionine gamma-synthase: NXS98_04505, NXS98_04510.
  Selenite => Hydrogen selenide. Hydrogen selenide + 3 NADP+ + 3 H2O <=> Selenite + 3 NADPH + 5 H+ (R03596, EC 1.8.1.9). Catalysed by thioredoxin reductase (NADPH): trxB (NXS98_16790).
  Methylselenic acid => Methaneselenol. 2 NADPH + 2 H+ + Methylselenic acid <=> 2 NADP+ + 2 H2O + Methaneselenol (R09372, EC 1.8.1.9). Catalysed by thioredoxin reductase (NADPH): trxB.

The pathway described above: Selenocompound metabolism - Fontisphaera persica
KEGG pathway fpes00450
Class: Metabolism > Metabolism of other amino acids
